Pathway: One carbon pool by folate - Weissella koreensis
KEGG pathway wko00670
Organism: Weissella koreensis (Prokaryotes > Bacteria > Bacilli > Weissella)
Derived from the reference map by orthology, which does not show that the pathway is active here.
Class: Metabolism > Metabolism of cofactors and vitamins

C1-unit interconversion, prokaryotes (module M00140, complete in this genome):
Step 1: Tetrahydrofolate <=> 5,10-Methylenetetrahydrofolate. 5,10-Methylenetetrahydrofolate + Glycine + H2O <=> Tetrahydrofolate + L-Serine (R00945, EC 2.1.2.1). Catalysed by glycine hydroxymethyltransferase: WKK_02910.
Step 2: 5,10-Methylenetetrahydrofolate <=> 5,10-Methenyltetrahydrofolate. 5,10-Methylenetetrahydrofolate + NADP+ <=> 5,10-Methenyltetrahydrofolate + NADPH (R01220, EC 1.5.1.5). Catalysed by methylenetetrahydrofolate dehydrogenase (NADP+) / methenyltetrahydrofolate cyclohydrolase: WKK_01595.
Step 3: 5,10-Methenyltetrahydrofolate <=> 10-Formyltetrahydrofolate. 5,10-Methenyltetrahydrofolate + H2O <=> 10-Formyltetrahydrofolate + H+ (R01655, EC 3.5.4.9). Catalysed by methylenetetrahydrofolate dehydrogenase (NADP+) / methenyltetrahydrofolate cyclohydrolase: WKK_01595.
Step 4: 10-Formyltetrahydrofolate <=> Tetrahydrofolate. Tetrahydrofolate + Formate + ATP <=> ADP + Orthophosphate + 10-Formyltetrahydrofolate (R00943, EC 6.3.4.3). Catalysed by formate--tetrahydrofolate ligase: WKK_05430.

Further reactions:
- 5,10-Methylenetetrahydrofolate <=> Dihydrofolate. dUMP + 5,10-Methylenetetrahydrofolate <=> Dihydrofolate + dTMP (R02101, EC 2.1.1.45). Catalysed by thymidylate synthase: thyA (WKK_03940).
- Dihydrofolate <=> Tetrahydrofolate. Tetrahydrofolate + NAD+ <=> Dihydrofolate + NADH + H+ (R00936, EC 1.5.1.3). Catalysed by dihydrofolate reductase: WKK_06245.
- Dihydrofolate <=> Tetrahydrofolate. Tetrahydrofolate + NADP+ <=> Dihydrofolate + NADPH + H+ (R00939, EC 1.5.1.3). Catalysed by dihydrofolate reductase: WKK_06245.
- Folinic acid => 5,10-Methenyltetrahydrofolate. ATP + Folinic acid + H+ <=> ADP + Orthophosphate + 5,10-Methenyltetrahydrofolate (R02301, EC 6.3.3.2). Catalysed by 5-formyltetrahydrofolate cyclo-ligase: WKK_04675.
- 10-Formyltetrahydrofolate => Tetrahydrofolate. L-Methionyl-tRNA + 10-Formyltetrahydrofolate <=> Tetrahydrofolate + N-Formylmethionyl-tRNA (R03940, EC 2.1.2.9). Catalysed by methionyl-tRNA formyltransferase: WKK_00705.
- Folate => Tetrahydrofolate. Tetrahydrofolate + 2 NAD+ <=> Folate + 2 NADH + 2 H+ (R00937, EC 1.5.1.3). Catalysed by dihydrofolate reductase: WKK_06245.
- Folate => Tetrahydrofolate. Tetrahydrofolate + 2 NADP+ <=> Folate + 2 NADPH + 2 H+ (R00940, EC 1.5.1.3). Catalysed by dihydrofolate reductase: WKK_06245.
- Folate <=> Dihydrofolate. Dihydrofolate + NAD+ <=> Folate + NADH + H+ (R02235, EC 1.5.1.3). Catalysed by dihydrofolate reductase: WKK_06245.
- Folate <=> Dihydrofolate. Dihydrofolate + NADP+ <=> Folate + NADPH + H+ (R02236, EC 1.5.1.3). Catalysed by dihydrofolate reductase: WKK_06245.

Modules complete in this genome:
- C1-unit interconversion, prokaryotes (M00140)
